Organism: Thermus oshimai JL-2. Proteins placed by automatic annotation (unreviewed entries).

Sub-pathway: agmatine from L-arginine
Step 1 of 1: arginine decarboxylase (EC 4.1.1.19). Genes: speA (Theos_0392, U3GK29)
  L-arginine + H(+) = agmatine + CO2 [RHEA:17641]

Pathway: agmatine biosynthesis (amine and polyamine biosynthesis) in Thermus oshimai JL-2.
